MED22: predicted functional interactions
Reactome functional interaction network. Organism: Homo sapiens.

- MED22 has a predicted functional interaction (classifier score) with BRD2 (0.91), CCNH (0.91), ERCC2 (0.91), GTF2A1 (0.96), GTF2A2 (0.96), GTF2B (0.96), GTF2F1 (0.91), GTF2H2 (0.91), MED12L (0.95), MNAT1 (0.91), RPAP2 (0.91), TADA2A (0.91), TAF11 (0.91), TAF12 (0.91), TAF13 (0.91), TAF2 (0.91), TAF3 (0.91), TAF4 (0.91), TAF5 (0.91), TAF6 (0.91), TAF8 (0.91), TBP (0.91).